Reactions with no subsystem in Christensenellaceae bacterium Phil1 & [Clostridium] sp. CAG:226 (metagenomic species pangenome msp_0173) (part 2 of 2)
Subsystem of Gut microbiome atlas model msp_0173, a genome-scale metabolic model of Christensenellaceae bacterium Phil1 & [Clostridium] sp. CAG:226 (metagenomic species pangenome msp_0173). It holds 424 reactions.

211. murein D,D-carboxypeptidase (murein5px4p) (periplasm) (rxn08890), EC 3.4.16.4
   H2O + two disacharide linked murein units, pentapeptide crosslinked tetrapeptide (A2pm->D-ala) (middle of chain) <=> D-Alanine + two disacharide linked murein units, tetrapeptide corsslinked tetrapeptide (A2pm->D-ala) (middle of chain)  (cytosol)

212. murein D,D-carboxypeptidase (murein5px4px4p) (periplasm) (rxn08891), EC 3.4.16.4
   H2O + three disacharide linked murein units (pentapeptide crosslinked tetrapeptide (A2pm->D-ala) tetrapeptide corsslinked tetrapeptide (A2pm->D-ala)) (middle of chain) <=> D-Alanine + three disacharide linked murein units (tetrapeptide crosslinked tetrapeptide (A2pm->D-ala) & tetrapeptide corsslinked tetrapeptide (A2pm->D-ala)) (middle of chain)  (cytosol)

213. murein D,D-carboxypeptidase (murein5p5p) (periplasm) (rxn08892), EC 3.4.16.4
   H2O + two linked disacharide pentapeptide murein units (uncrosslinked, middle of chain) <=> D-Alanine + two linked disacharide pentapeptide and tetrapeptide murein units (uncrosslinked, middle of chain)  (cytosol)

214. murein D,D-carboxypeptidase (murein5p4p) (periplasm) (rxn08893), EC 3.4.16.4
   H2O + two linked disacharide pentapeptide and tetrapeptide murein units (uncrosslinked, middle of chain) <=> D-Alanine + two linked disacharide tetrapeptide murein units (uncrosslinked, middle of chain)  (cytosol)

215. murein D,D-carboxypeptidase (murein5p3p) (periplasm) (rxn08894), EC 3.4.16.4
   H2O + two linked disacharide pentapeptide and tripeptide murein units (uncrosslinked, middle of chain) <=> D-Alanine + two linked disacharide tetrapeptide and tripeptide murein units (uncrosslinked, middle of chain)  (cytosol)

216. murein L,D-carboxypeptidase (murein4p4p) (periplasm) (rxn08927), EC 3.4.17.13
   H2O + two linked disacharide tetrapeptide murein units (uncrosslinked, middle of chain) <=> D-Alanine + two linked disacharide tetrapeptide and tripeptide murein units (uncrosslinked, middle of chain)  (cytosol)

217. murein L,D-carboxypeptidase (murein4p3p) (periplasm) (rxn08929), EC 3.4.17.13
   H2O + two linked disacharide tetrapeptide and tripeptide murein units (uncrosslinked, middle of chain) <=> D-Alanine + two linked disacharide tripeptide murein units (uncrosslinked, middle of chain)  (cytosol)

218. murein D,D-endopeptidase (murein5px4p) (periplasm) (rxn08897)
   H2O + two disacharide linked murein units, pentapeptide crosslinked tetrapeptide (A2pm->D-ala) (middle of chain) <=> two linked disacharide pentapeptide and tetrapeptide murein units (uncrosslinked, middle of chain)  (cytosol)

219. 5'-ribonucleotide phosphohydrolase (rxn05050), EC 3.1.3.5
   H2O + 5'-Ribonucleotide => Phosphate + H+ + Ribonucleoside  (cytosol)

220. FACOAL140(ISO) (rxn05247), EC 6.2.1.3
   ATP + CoA + H+ + fa1 => PPi + AMP + fa1coa  (cytosol)

221. FACOAL150(anteiso) (rxn05248), EC 6.2.1.3
   ATP + CoA + H+ + fa4 => PPi + AMP + fa4coa  (cytosol)

222. FACOAL150(ISO) (rxn05249), EC 6.2.1.3
   ATP + CoA + H+ + fa3 => PPi + AMP + fa3coa  (cytosol)

223. FACOAL160(ISO) (rxn05250), EC 6.2.1.3
   ATP + CoA + H+ + fa6 => PPi + AMP + fa6coa  (cytosol)

224. FACOAL170(anteiso) (rxn05251), EC 6.2.1.3
   ATP + CoA + H+ + fa12 => PPi + AMP + fa12coa  (cytosol)

225. FACOAL170(ISO) (rxn05252), EC 6.2.1.3
   ATP + CoA + H+ + fa11 => PPi + AMP + fa11coa  (cytosol)

226. Chloride:hydrogen-peroxide oxidoreductase (rxn05762), EC 1.11.1.10
   H2O2 + 2 Cl- + 2 RH <=> 2 H2O + 2 RCl  (cytosol)

227. chloride:hydrogen-peroxide oxidoreductase (rxn13963), EC 1.11.1.10
   H2O2 + Cl- + RH <=> 2 H2O + RCl  (cytosol)

228. rxn05778, EC 1.4.1.1, 1.4.1.2, 1.4.1.3, 1.4.1.4, 1.4.1.5, 1.4.1.7, 1.4.1.8, 1.4.1.9, 1.4.1.10, 1.4.1.12, 1.4.1.15, 1.4.1.19, 1.4.1.20
   NADH + NH3 + 2-Oxo acid => H2O + NAD + alpha-Amino acid  (cytosol)

229. rxn05779, EC 1.4.1.1, 1.4.1.2, 1.4.1.3, 1.4.1.4, 1.4.1.5, 1.4.1.7, 1.4.1.8, 1.4.1.9, 1.4.1.10, 1.4.1.12, 1.4.1.15, 1.4.1.19, 1.4.1.20
   NADPH + NH3 + 2-Oxo acid => H2O + NADP + alpha-Amino acid  (cytosol)

230. Aldehyde:NAD+ oxidoreductase (rxn05853), EC 1.2.1.3
   H2O + NAD + RCHO => NADH + Carboxylic acid + 2 H+  (cytosol)

231. Secondary_alcohol:NAD+ oxidoreductase (rxn05872), EC 1.1.1.1
   NADH + H+ + Ketone => NAD + Secondary alcohol  (cytosol)

232. primary_alcohol:NADP+ oxidoreductase (rxn05873), EC 1.1.1.2, 1.1.1.71
   NADPH + H+ + RCHO => NADP + 1-Alcohol  (cytosol)

233. 1-Haloalkane halidohydrolase (rxn06155), EC 3.8.1.5
   H2O + 1-Haloalkane <=> H+ + 1-Alcohol + Halide  (cytosol)

234. (S)-2-haloacid halidohydrolase (rxn06500), EC 3.8.1.2, 3.8.1.10
   H2O + (S)-2-Haloacid <=> 2 H+ + Halide + (R)-2-Hydroxyacid  (cytosol)

235. Dethiobiotin:sulfur sulfurtransferase (rxn05927), EC 2.8.1.6
   2 S-Adenosyl-L-methionine + S + Dethiobiotin => 2 L-Methionine + BIOT + 2 5'-Deoxyadenosine  (cytosol)

236. Formate acetyltransferase-glycine (rxn06768), EC 1.97.1.4
   S-Adenosyl-L-methionine + Dihydroflavodoxin + [Formate C-acetyltransferase]-glycine <=> L-Methionine + 5'-Deoxyadenosine + Flavodoxin semiquinone + [Formate C-acetyltransferase]-glycin-2-yl radical  (cytosol)

237. L-Histidinal:NAD+ oxidoreductase (rxn05934), EC 1.1.1.23
   2 NADH + H+ + L-Histidine => H2O + 2 NAD + L-Histidinal  (cytosol)

238. 2-Lysophosphatidylcholine acylhydrolase (rxn05962), EC 3.1.1.5
   2 H2O + Lecithin => 2 Carboxylic acid + 2 H+ + Glycerophosphocholine  (cytosol)

239. triacylglycerol acylhydrolase (rxn05990), EC 3.1.1.3, 3.1.1.34, 3.1.1.79
   H2O + Triglyceride => Carboxylic acid + H+ + 1,2-Diacyl-sn-glycerol  (cytosol)

240. 1,2-Diacyl-sn-glycerol acylhydrolase (rxn06218), EC 3.1.1.3
   H2O + 1,2-Diacyl-sn-glycerol => Carboxylic acid + H+ + 2-Glyceride  (cytosol)

241. NADH:ubiquinone oxidoreductase (rxn06108), EC 1.6.5.3
   NADH + H+ + Q => NAD + QH2  (cytosol)

242. ATP:protein-L-histidine N(pi)-phosphotransferase (rxn06197), EC 2.7.13.1
   ADP + H+ + Protein N-pros-phosphohistidine => ATP + Protein histidine  (cytosol)

243. rxn06285, EC 2.1.1.72
   S-Adenosyl-L-methionine + DNA adenine => S-Adenosyl-homocysteine + H+ + DNA 6-methylaminopurine  (cytosol)

244. S-Adenosyl-L-methionine:DNA-cytosine N-methyltransferase (rxn06293), EC 2.1.1.113
   S-Adenosyl-L-methionine + DNA cytosine => S-Adenosyl-homocysteine + H+ + DNA N4-methylcytosine  (cytosol)

245. tRNA-uridine uracilmutase (rxn06298), EC 5.4.99.12
   tRNA uridine => tRNA pseudouridine  (cytosol)

246. alpha-L-fucoside fucohydrolase (rxn06328), EC 3.2.1.51
   H2O + alpha-L-Fucoside => Alcohol + L-Fucose  (cytosol)

247. (3R)-3-Hydroxyacyl-CoA hydro-lyase (rxn06347), EC 4.2.1.17
   (R)-3-Hydroxyacyl-CoA <=> H2O + cis-2,3-Dehydroacyl-CoA  (cytosol)

248. ADP-D-ribosyl-[dinitrogen reductase] ADPribosylhydrolase (rxn06381), EC 3.2.2.24
   H2O + ADP-D-ribosyl-[dinitrogen reductase] <=> ADP-D-ribose + [Dinitrogen reductase]  (cytosol)

249. rxn06394, EC 3.2.1.18
   H2O + GM3 => Neu5Ac + LacCer  (cytosol)

250. tRNA-guanine:queuine tRNA-ribosyltransferase (rxn06485), EC 2.4.2.29
   Base Q + tRNA guanine => H+ + Guanine + tRNA queuine  (cytosol)

251. Monocarboxylic acid amide amidohydrolase (rxn06522), EC 3.5.1.4
   H2O + Monocarboxylic acid amide => NH3 + Carboxylic acid  (cytosol)

252. UDPglucose:poly(glycerol-phosphate) alpha-D-glucosyltransferase (rxn06565), EC 2.4.1.52
   UDP-glucose + (Glycerophosphate)n <=> UDP + alpha-D-Glucosylpoly(glycerol phosphate)  (cytosol)

253. S-(2-Hydroxyacyl)glutathione hydrolase (rxn06584), EC 3.1.2.6
   H2O + S-(2-Hydroxyacyl)glutathione => GSH + 2-Hydroxy carboxylate  (cytosol)

254. arsenate reductase (rxn08171), EC 1.20.4.1
   2 GSH + 2 H+ + Arsenate <=> H2O + Oxidized glutathione + Arsenite  (cytosol)

255. Aminoacyl-tRNA aminoacylhydrolase (rxn06624), EC 3.1.1.29
   H2O + N-Substituted aminoacyl-tRNA => H+ + tRNA + N-Substituted amino acid  (cytosol)

256. rxn06760, EC 3.2.1.18
   H2O + GD1a => Neu5Ac + GM1  (cytosol)

257. D-Galactosyl-N-acetyl-D-galactosaminyl-(N-acetylneuraminyl)-D- (rxn06751), EC 3.2.1.23
   H2O + GM1 => Galactose + GM2  (cytosol)

258. rxn06752, EC 3.2.1.18
   H2O + GM2 => Neu5Ac + GA2  (cytosol)

259. Cyanoglycoside glucohydrolase (rxn06823), EC 3.2.1.21
   H2O + Cyanoglycoside => D-Glucose + Cyanohydrin  (cytosol)

260. rxn06889, EC 1.1.1.1
   cis-3-Chloro-2-propene-1-ol => 2 H+ + cis-3-Chloroallyl aldehyde  (cytosol)

261. rubredoxin:superoxide oxidoreductase (rxn06958), EC 1.15.1.2
   2 H+ + O2- + Reduced rubredoxin <=> H2O2 + Oxidized rubredoxin  (cytosol)

262. rxn07056, EC 3.5.1.1, 3.5.1.2, 3.5.1.3, 3.5.1.4, 3.5.1.5, 3.5.1.6, 3.5.1.12, 3.5.1.19, 3.5.1.20, 3.5.1.29, 3.5.1.30, 3.5.1.35, 3.5.1.38, 3.5.1.42, 3.5.1.43, 3.5.1.44
   H2O + Amide => NH3 + Carboxylic acid  (cytosol)

263. rxn07059, EC 3.5.3.5, 3.5.3.6, 3.5.3.9, 3.5.3.12, 3.5.3.13
   NH3 + Amide => H2O + H+ + Amidines  (cytosol)

264. 3-oxoacyl-[acyl-carrier-protein] reductase (n-C12:1) (rxn07987), EC 1.1.1.100
   NADPH + H+ + 3-oxo-cis-dodec-5-enoyl-[acyl-carrier protein] => NADP + (R)-3-hydroxy-cis-dodec-5-enoyl-[acyl-carrier protein]  (cytosol)

265. 3-oxoacyl-[acyl-carrier-protein] reductase (n-C14:1) (rxn07989), EC 1.1.1.100
   NADPH + H+ + 3-oxo-cis-myristol-7-eoyl-[acyl-carrier protein] => NADP + (R)-3-hydroxy-cis-myristol-7-eoyl-[acyl-carrier protein]  (cytosol)

266. 3-oxoacyl-[acyl-carrier-protein] reductase (n-C16:1) (rxn07991), EC 1.1.1.100
   NADPH + H+ + 3-oxo-cis-palm-9-eoyl-[acyl-carrier protein] => NADP + (R)-3-hydroxy-cis-palm-9-eoyl-[acyl-carrier protein]  (cytosol)

267. 3-oxoacyl-[acyl-carrier-protein] reductase (n-C18:0) (rxn07992), EC 1.1.1.100
   NADPH + H+ + 3-Oxooctadecanoyl-[acyl-carrier protein] => NADP + R-3-Hydroxyoctadecanoyl-acyl-carrierprotein-  (cytosol)

268. 3-oxoacyl-[acyl-carrier-protein] reductase (n-C18:1) (rxn07993), EC 1.1.1.100
   NADPH + H+ + 3-oxo-cis-vacc-11-enoyl-[acyl-carrier protein] => NADP + (R)-3-hydroxy-cis-vacc-11-enoyl-[acyl-carrier protein]  (cytosol)

269. 3-oxoacyl-[acyl-carrier-protein] reductase (n-C4:0) (rxn07994), EC 1.1.1.100
   NADPH + H+ + Acetoacetyl-ACP => NADP + (R)-3-Hydroxyacyl-[acyl-carrier protein]  (cytosol)

270. Arbutin 6-phosphate glucohydrolase (rxn08025), EC 3.2.1.86
   H2O + Arbutin-6P => D-glucose-6-phosphate + Quinol  (cytosol)

271. Biotin synthase (rxn08180), EC 2.8.1.6
   S-Adenosyl-L-methionine + S + Dethiobiotin => L-Methionine + H+ + BIOT + 5'-Deoxyadenosine  (cytosol)

272. diacylglycerol kinase (n-C12:0) (rxn08294), EC 2.7.1.107
   ATP + 1,2-Diacyl-sn-glycerol didodecanoyl => ADP + 1,2-didodecanoyl-sn-glycerol 3-phosphate  (cytosol)

273. diacylglycerol kinase (n-C14:0) (rxn08295), EC 2.7.1.107
   ATP + 1,2-Diacyl-sn-glycerol ditetradecanoyl => ADP + 1,2-ditetradecanoyl-sn-glycerol 3-phosphate  (cytosol)

274. diacylglycerol kinase (n-C14:1) (rxn08296), EC 2.7.1.107
   ATP + 1,2-Diacyl-sn-glycerol ditetradec-7-enoyl => ADP + 1,2-ditetradec-7-enoyl-sn-glycerol 3-phosphate  (cytosol)

275. diacylglycerol kinase (n-C16:0) (rxn08297), EC 2.7.1.107
   ATP + 1,2-Diacyl-sn-glycerol dihexadecanoyl => ADP + 1,2-dihexadecanoyl-sn-glycerol 3-phosphate  (cytosol)

276. diacylglycerol kinase (n-C16:1) (rxn08298), EC 2.7.1.107
   ATP + 1,2-Diacyl-sn-glycerol dihexadec-9-enoyl => ADP + 1,2-dihexadec-9-enoyl-sn-glycerol 3-phosphate  (cytosol)

277. diacylglycerol kinase (n-C18:0) (rxn08299), EC 2.7.1.107
   ATP + 1,2-Diacyl-sn-glycerol dioctadecanoyl => ADP + 1,2-dioctadecanoyl-sn-glycerol 3-phosphate  (cytosol)

278. diacylglycerol kinase (n-C18:1) (rxn08300), EC 2.7.1.107
   ATP + 1,2-Diacyl-sn-glycerol dioctadec-11-enoyl => ADP + 1,2-dioctadec-11-enoyl-sn-glycerol 3-phosphate  (cytosol)

279. 3-hydroxyacyl-CoA dehydratase (3-hydroxyoctadecanoyl-CoA) (rxn08413), EC 4.2.1.17
   H2O + (2E)-Octadecenoyl-CoA => (S)-3-Hydroxyoctadecanoyl-CoA  (cytosol)

280. 3-hydroxyacyl-CoA dehydrogenase (3-oxooctadecanoyl-CoA) (rxn08700), EC 1.1.1.35
   NAD + (S)-3-Hydroxyoctadecanoyl-CoA <=> NADH + H+ + 3-Oxostearoyl-CoA  (cytosol)

281. fatty-acid-CoA ligase (decanoate transport via vectoral Co-A coupling) (rxn08448), EC 6.2.1.3
   ATP + CoA + H+ + Decanoate => PPi + AMP + Decanoyl-CoA  (cytosol)

282. fatty-acid-CoA ligase (hexanoate transport via vectoral Co-A coupling) (rxn08456), EC 6.2.1.3
   ATP + CoA + H+ + Hexanoate => PPi + AMP + Hexanoyl-CoA  (cytosol)

283. fatty-acid-CoA ligase (octanoate transport via vectoral Co-A coupling) (rxn08457), EC 6.2.1.3
   ATP + CoA + H+ + octanoate => PPi + AMP + Octanoyl-CoA  (cytosol)

284. Glycerophosphodiester phosphodiesterase (Glycerophosphoserine) (rxn08668), EC 3.1.4.46
   H2O + Glycerophosphoserine => L-Serine + Glycerol-3-phosphate  (cytosol)

285. Lysophospholipase L1 (2-acylglycerophosphoethanolamine, n-C12:0) (periplasm) (rxn08803), EC 3.1.1.5
   H2O + 1-Acyl-sn-glycero-3-phosphoethanolamine dodecanoyl => H+ + Glycerophosphoethanolamine + ddca  (cytosol)

286. Lysophospholipase L1 (2-acylglycerophosphoethanolamine, n-C14:0) (periplasm) (rxn08804), EC 3.1.1.5
   H2O + 1-Acyl-sn-glycero-3-phosphoethanolamine tetradecanoyl => H+ + Glycerophosphoethanolamine + Myristic acid  (cytosol)

287. Lysophospholipase L1 (2-acylglycerophosphoethanolamine, n-C14:1) (periplasm) (rxn08805), EC 3.1.1.5
   H2O + 1-Acyl-sn-glycero-3-phosphoethanolamine tetradec-7-enoyl => H+ + Glycerophosphoethanolamine + tetradecenoate  (cytosol)

288. Lysophospholipase L1 (2-acylglycerophosphoethanolamine, n-C16:0) (periplasm) (rxn08806), EC 3.1.1.5
   H2O + 1-Acyl-sn-glycero-3-phosphoethanolamine hexadecanoyl => H+ + Palmitate + Glycerophosphoethanolamine  (cytosol)

289. Lysophospholipase L1 (2-acylglycerophosphoethanolamine, n-C16:1) (periplasm) (rxn08807), EC 3.1.1.5
   H2O + 1-Acyl-sn-glycero-3-phosphoethanolamine hexadec-9-enoyl => H+ + Glycerophosphoethanolamine + hexadecenoate  (cytosol)

290. Lysophospholipase L1 (2-acylglycerophosphoethanolamine, n-C18:0) (periplasm) (rxn08808), EC 3.1.1.5
   H2O + H+ + L-2-Lysophosphatidylethanolamine => Glycerophosphoethanolamine + ocdca  (cytosol)

291. Lysophospholipase L1 (2-acylglycerophosphoethanolamine, n-C18:1) (periplasm) (rxn08809), EC 3.1.1.5
   H2O + L-2-Lysophosphatidylethanolamine => H+ + Glycerophosphoethanolamine + octadecenoate  (cytosol)

292. Lysophospholipase L1 (2-acylglycerophosphoglycerol, n-C12:0) (periplasm) (rxn08810), EC 3.1.1.5
   H2O + 1-Acyl-sn-glycero-3-phosphoglycerol dodecanoyl => H+ + ddca + Glycerophosphoglycerol  (cytosol)

293. Glycerophosphodiester phosphodiesterase (Glycerophosphoglycerol) (rxn08669), EC 3.1.4.46
   H2O + Glycerophosphoglycerol => Glycerol-3-phosphate + Glycerol  (cytosol)

294. Lysophospholipase L1 (2-acylglycerophosphoglycerol, n-C14:0) (periplasm) (rxn08811), EC 3.1.1.5
   H2O + 1-Acyl-sn-glycero-3-phosphoglycerol tetradecanoyl => H+ + Glycerophosphoglycerol + Myristic acid  (cytosol)

295. Lysophospholipase L1 (2-acylglycerophosphoglycerol, n-C14:1) (periplasm) (rxn08812), EC 3.1.1.5
   H2O + 1-Acyl-sn-glycero-3-phosphoglycerol tetradec-7-enoyl => H+ + Glycerophosphoglycerol + tetradecenoate  (cytosol)

296. Lysophospholipase L1 (2-acylglycerophosphoglycerol, n-C16:0) (periplasm) (rxn08813), EC 3.1.1.5
   H2O + 1-Acyl-sn-glycero-3-phosphoglycerol hexadecanoyl => H+ + Palmitate + Glycerophosphoglycerol  (cytosol)

297. Lysophospholipase L1 (2-acylglycerophosphoglycerol, n-C16:1) (periplasm) (rxn08814), EC 3.1.1.5
   H2O + 1-Acyl-sn-glycero-3-phosphoglycerol hexadec-9-enoyl => H+ + Glycerophosphoglycerol + hexadecenoate  (cytosol)

298. Lysophospholipase L1 (2-acylglycerophosphoglycerol, n-C18:0) (periplasm) (rxn08815), EC 3.1.1.5
   H2O + 1-Acyl-sn-glycero-3-phosphoglycerol octadecanoyl => H+ + ocdca + Glycerophosphoglycerol  (cytosol)

299. Lysophospholipase L1 (2-acylglycerophosphoglycerol, n-C18:1) (periplasm) (rxn08816), EC 3.1.1.5
   H2O + 1-Acyl-sn-glycero-3-phosphoglycerol octadec-11-enoyl => H+ + Glycerophosphoglycerol + octadecenoate  (cytosol)

300. Lysophospholipase L2 (2-acylglycerophosphotidate, n-C12:0) (rxn08817), EC 3.1.1.5
   H2O + 2-dodecanoyl-sn-glycerol 3-phosphate => H+ + Glycerol-3-phosphate + ddca  (cytosol)

301. Lysophospholipase L2 (2-acylglycerophosphotidate, n-C14:0) (rxn08818), EC 3.1.1.5
   H2O + 2-tetradecanoyl-sn-glycerol 3-phosphate => H+ + Glycerol-3-phosphate + Myristic acid  (cytosol)

302. Lysophospholipase L2 (2-acylglycerophosphotidate, n-C14:1) (rxn08819), EC 3.1.1.5
   H2O + 2-tetradec-7-enoyl-sn-glycerol 3-phosphate => H+ + Glycerol-3-phosphate + tetradecenoate  (cytosol)

303. Lysophospholipase L2 (2-acylglycerophosphotidate, n-C16:0) (rxn08820), EC 3.1.1.5
   H2O + 2-hexadecanoyl-sn-glycerol 3-phosphate => H+ + Glycerol-3-phosphate + Palmitate  (cytosol)

304. Lysophospholipase L2 (2-acylglycerophosphotidate, n-C16:1) (rxn08821), EC 3.1.1.5
   H2O + 2-hexadec-9-enoyl-sn-glycerol 3-phosphate => H+ + Glycerol-3-phosphate + hexadecenoate  (cytosol)

305. Lysophospholipase L2 (2-acylglycerophosphotidate, n-C18:0) (rxn08822), EC 3.1.1.5
   H2O + 2-octadecanoyl-sn-glycerol 3-phosphate => H+ + Glycerol-3-phosphate + ocdca  (cytosol)

306. Lysophospholipase L2 (2-acylglycerophosphotidate, n-C18:1) (rxn08823), EC 3.1.1.5
   H2O + 2-octadec-11-enoyl-sn-glycerol 3-phosphate => H+ + Glycerol-3-phosphate + octadecenoate  (cytosol)

307. Lysophospholipase L2 (2-acylglycerophosphoethanolamine, n-C12:0) (rxn08838), EC 3.1.1.5
   H2O + 2-Acyl-sn-glycero-3-phosphoethanolamine dodecanoyl => H+ + Glycerophosphoethanolamine + ddca  (cytosol)

308. Lysophospholipase L2 (2-acylglycerophosphoethanolamine, n-C14:0) (rxn08839), EC 3.1.1.5
   H2O + 2-Acyl-sn-glycero-3-phosphoethanolamine tetradecanoyl => H+ + Glycerophosphoethanolamine + Myristic acid  (cytosol)

309. Lysophospholipase L2 (2-acylglycerophosphoethanolamine, n-C14:1) (rxn08840), EC 3.1.1.5
   H2O + 2-Acyl-sn-glycero-3-phosphoethanolamine tetradec-7-enoyl => H+ + Glycerophosphoethanolamine + tetradecenoate  (cytosol)

310. Lysophospholipase L2 (2-acylglycerophosphoethanolamine, n-C16:0) (rxn08841), EC 3.1.1.5
   H2O + 2-Acyl-sn-glycero-3-phosphoethanolamine (n-C16:0) => H+ + Palmitate + Glycerophosphoethanolamine  (cytosol)

311. Lysophospholipase L2 (2-acylglycerophosphoethanolamine, n-C16:1) (rxn08842), EC 3.1.1.5
   H2O + 2-Acyl-sn-glycero-3-phosphoethanolamine hexadec-9-enoyl => H+ + Glycerophosphoethanolamine + hexadecenoate  (cytosol)

312. Lysophospholipase L2 (2-acylglycerophosphoethanolamine, n-C18:0) (rxn08843), EC 3.1.1.5
   H2O + 2-Acyl-sn-glycero-3-phosphoethanolamine (n-C18:0) => H+ + Glycerophosphoethanolamine + ocdca  (cytosol)

313. Lysophospholipase L2 (2-acylglycerophosphoethanolamine, n-C18:1) (rxn08844), EC 3.1.1.5
   H2O + 2-Acyl-sn-glycero-3-phosphoethanolamine octadec-11-enoyl => H+ + Glycerophosphoethanolamine + octadecenoate  (cytosol)

314. Lysophospholipase L2 (2-acylglycerophosphoglycerol, n-C12:0) (rxn08845), EC 3.1.1.5
   H2O + 2-Acyl-sn-glycero-3-phosphoglycerol dodecanoyl => H+ + ddca + Glycerophosphoglycerol  (cytosol)

315. Lysophospholipase L2 (2-acylglycerophosphoglycerol, n-C14:0) (rxn08846), EC 3.1.1.5
   H2O + 2-Acyl-sn-glycero-3-phosphoglycerol tetradecanoyl => H+ + Glycerophosphoglycerol + Myristic acid  (cytosol)

316. Lysophospholipase L2 (2-acylglycerophosphoglycerol, n-C14:1) (rxn08847), EC 3.1.1.5
   H2O + 2-Acyl-sn-glycero-3-phosphoglycerol tetradec-7-enoyl => H+ + Glycerophosphoglycerol + tetradecenoate  (cytosol)

317. Lysophospholipase L2 (2-acylglycerophosphoglycerol, n-C16:0) (rxn08848), EC 3.1.1.5
   H2O + 2-Acyl-sn-glycero-3-phosphoglycerol hexadecanoyl => H+ + Palmitate + Glycerophosphoglycerol  (cytosol)

318. Lysophospholipase L2 (2-acylglycerophosphoglycerol, n-C16:1) (rxn08849), EC 3.1.1.5
   H2O + 2-Acyl-sn-glycero-3-phosphoglycerol hexadec-9-enoyl => H+ + Glycerophosphoglycerol + hexadecenoate  (cytosol)

319. Lysophospholipase L2 (2-acylglycerophosphoglycerol, n-C18:0) (rxn08850), EC 3.1.1.5
   H2O + 2-Acyl-sn-glycero-3-phosphoglycerol octadecanoyl => H+ + ocdca + Glycerophosphoglycerol  (cytosol)

320. Lysophospholipase L2 (2-acylglycerophosphoglycerol, n-C18:1) (rxn08851), EC 3.1.1.5
   H2O + 2-Acyl-sn-glycero-3-phosphoglycerol octadec-11-enoyl => H+ + Glycerophosphoglycerol + octadecenoate  (cytosol)

321. Lysyl-tRNA synthetase (rxn08857), EC 6.1.1.6
   ATP + L-Lysine + H+ + tRNA(Lys) => PPi + AMP + L-Lysine-tRNA (Lys)  (cytosol)

322. murein L,D-carboxypeptidase (murein5px4p) (periplasm) (rxn08926), EC 3.4.17.13
   H2O + two disacharide linked murein units, pentapeptide crosslinked tetrapeptide (A2pm->D-ala) (middle of chain) <=> Ala-Ala + two disacharide linked murein units, tripeptide crosslinked tetrapeptide (A2pm->D-ala) (middle of chain)  (cytosol)

323. murein L,D-carboxypeptidase (murein5p5p) (periplasm) (rxn08928), EC 3.4.17.13
   H2O + two linked disacharide pentapeptide murein units (uncrosslinked, middle of chain) <=> Ala-Ala + two linked disacharide pentapeptide and tripeptide murein units (uncrosslinked, middle of chain)  (cytosol)

324. murein L,D-carboxypeptidase (murein5px3p) (periplasm) (rxn08930), EC 3.4.17.13
   H2O + two disacharide linked murein units, pentapeptide corsslinked tripeptide (A2pm->A2pm) (middle of chain) <=> Ala-Ala + two disacharide linked murein units, tripeptide crosslinked tripeptide (A2pm->A2pm) (middle of chain)  (cytosol)

325. 5'-nucleotidase (dIMP) (rxn09010), EC 3.1.3.5
   H2O + dIMP => Phosphate + H+ + Deoxyinosine  (cytosol)

326. nucleoside-triphosphatase (dITP) (rxn09011), EC 3.6.1.15
   H2O + dITP => Phosphate + H+ + dIDP  (cytosol)

327. nucleoside-triphosphatase (XTP) (rxn09012), EC 3.6.1.15
   H2O + XTP => Phosphate + H+ + XDP  (cytosol)

328. Nucleoside triphosphate tripolyhydrolase (rxn09016), EC 3.1.5.1
   H2O + GTP => H+ + Guanosine + Triphosphate  (cytosol)

329. phosphoadenylyl-sulfate reductase (glutaredoxin) (rxn09069), EC 1.8.4.8
   3-phosphoadenylylsulfate + glutaredoxin (reduced) => Adenosine 3-5-bisphosphate + Sulfite + glutaredoxin (oxidized)  (cytosol)

330. Adenosine 3',5'-bisphosphate 3'(2')-phosphohydrolase (rxn00137), EC 3.1.3.7
   H2O + Adenosine 3-5-bisphosphate => Phosphate + AMP + H+  (cytosol)

331. UDP-N-acetyl-D-glucosamine pyrophosphohydrolase (periplasm) (rxn09341), EC 3.6.1.45
   H2O + UDP-N-acetylglucosamine => UMP + N-Acetyl-D-glucosamine1-phosphate  (cytosol)

332. N-acetyl-D-glucosamine 1-phosphatase (periplasm) (rxn08038), EC 3.1.3.10
   H2O + N-Acetyl-D-glucosamine1-phosphate => Phosphate + H+ + N-Acetyl-D-glucosamine  (cytosol)

333. UDP-N-acetylglucosamine diphosphorylase (rxn09486), EC 2.7.7.23
   UTP + N-Acetyl-D-glucosamine1-phosphate <=> PPi + UDP-N-acetyl-D-galactosamine  (cytosol)

334. UDP-N-acetyl-D-galactosamine pyrophosphohydrolase (periplasm) (rxn09340), EC 3.6.1.45
   H2O + UDP-N-acetyl-D-galactosamine => UMP + N-Acetyl-D-galactosamine 1-phosphate  (cytosol)

335. N-acetyl-D-galactosamine 1-phosphatase (periplasm) (rxn08035), EC 3.1.3.10
   H2O + N-Acetyl-D-galactosamine 1-phosphate => Phosphate + H+ + N-Acetyl-D-chondrosamine  (cytosol)

336. UDPgalactose pyrophosphohydrolase (rxn09348), EC 3.6.1.45
   H2O + UDP-galactose => UMP + D-Galactose 1-phosphate  (cytosol)

337. UDP-D-glucuronate pyrophosphohydrolase (periplasm) (rxn09355), EC 3.6.1.45
   H2O + UDPglucuronate => UMP + D-Glucuronate 1-phosphate  (cytosol)

338. L-sorbitol dehydrogenase (L-sorbose-producing) (rxn09395), EC 1.1.1.14
   NADH + H+ + L-Sorbose => NAD + D-Gulitol  (cytosol)

339. 1,4-alpha-glucan branching enzyme (rxn09399), EC 2.4.1.18
   Amylose <=> Glycogen  (cytosol)

340. cpd00155 phosphorylase (rxn05740), EC 2.4.1.1
   Phosphate + H+ + Glycogen <=> Glucose-1-phosphate + glycogen(n-1)  (cytosol)

341. glycogen phosphorylase (rxn10363), EC 2.4.1.1
   Phosphate + H+ + branching glycogen <=> Glucose-1-phosphate + glycogen(n-1)branch  (cytosol)

342. glycogen synthase (ADPGlc) (rxn08615), EC 2.4.1.21
   ADPglucose + glycogen(n-1) <=> ADP + Glycogen  (cytosol)

343. 1,4-alpha-glucan branching enzyme (glycogen -> bglycogen) (rxn08605), EC 2.4.1.18
   Glycogen <=> branching glycogen  (cytosol)

344. glycogen synthase (UDPGlc) (rxn09398), EC 2.4.1.11
   UDP-glucose + glycogen(n-1) <=> UDP + Glycogen  (cytosol)

345. glutamate-5-semialdehyde dehydrogenase (rxn09412), EC 1.2.1.41
   NADH + L-Glutamyl 5-phosphate <=> NAD + Phosphate + L-Glutamate5-semialdehyde  (cytosol)

346. fatty-acid--CoA ligase (n-C26:0), peroxisomal (rxn09445), EC 6.2.1.3
   ATP + CoA + H+ + hexacosanoate => PPi + AMP + Hexacosanoyl-CoA  (cytosol)

347. fatty-acid--CoA ligase (n-C24:0), peroxisomal (rxn09446), EC 6.2.1.3
   ATP + CoA + H+ + tetracosanoate => PPi + AMP + Lignoceroyl-CoA  (cytosol)

348. fatty-acid--CoA ligase (octadecynoate) (rxn09447), EC 6.2.1.3
   ATP + CoA + H+ + octadecynoate => PPi + AMP + Octadecynoyl-CoA  (cytosol)

349. 3-hydroxyacyl-CoA dehydrogenase (3-oxohexacosyl-CoA), peroxisomal (rxn09461), EC 1.1.1.35
   NADH + H+ + 3-Oxohexacosyl-CoA => NAD + (S)-3-Hydroxyhexacosyl-CoA  (cytosol)

350. 3-hydroxyacyl-CoA dehydratase (3-hydroxyhexacosyl-CoA), peroxisomal (rxn09473), EC 4.2.1.17
   H2O + trans-Hexacos-2-enoyl-CoA <=> (S)-3-Hydroxyhexacosyl-CoA  (cytosol)

351. nucleoside-triphosphatase (dGTP) (rxn09516), EC 3.6.1.15
   H2O + dGTP => Phosphate + H+ + dGDP  (cytosol)

352. rxn90002, EC 2.7.2.3
   H+ + 3-Phosphoglycerate + dGTP <=> 1,3-Bisphospho-D-glycerate + dGDP  (cytosol)

353. rxn90003, EC 2.7.2.3
   H+ + dATP + 3-Phosphoglycerate <=> dADP + 1,3-Bisphospho-D-glycerate  (cytosol)

354. biotin synthase (rxn09531), EC 2.8.1.6
   S + Dethiobiotin => 2 H+ + BIOT  (cytosol)

355. mevalonate kinase (utp) (rxn09614), EC 2.7.1.36
   UTP + Mevalonic acid => UDP + 5-phosphomevalonate  (cytosol)

356. 4-amino-5-hydroxymethyl-2-methylpyrimidine synthetase (rxn09633)
   AIR => Phosphate + Glycolaldehyde + Toxopyrimidine  (cytosol)

357. cytosine 5-methyltransferase (rxn09888), EC 2.1.1.37
   S-Adenosyl-L-methionine + Cytosine => S-Adenosyl-homocysteine + H+ + 5-Methylcytosine  (cytosol)

358. alpha-amylase (rxn09952), EC 3.2.1.1
   Starch <=> Dextrin  (cytosol)

359. Salicin 6-phosphate glucohydrolase (rxn09992), EC 3.2.1.86
   H2O + Salicin-6P => D-glucose-6-phosphate + Saligenin  (cytosol)

360. xylan 1,4-beta-xylosidase (rxn09995), EC 3.2.1.37
   H2O + 1,4-beta-D-Xylan <=> Xylose  (cytosol)

361. fatty-acid--CoA ligase (Iso-C16:1) (rxn10019), EC 6.2.1.3
   ATP + CoA + Fatty acid (Iso-C16:1) => PPi + AMP + Iso-C16:1 CoA  (cytosol)

362. fatty-acid--CoA ligase (anteiso-C17:1) (rxn10020), EC 6.2.1.3
   ATP + CoA + Fatty acid (Anteiso-C17:1) => PPi + AMP + Anteiso-C17:1 CoA  (cytosol)

363. fatty-acid--CoA ligase (Iso-C17:1) (rxn10021), EC 6.2.1.3
   ATP + CoA + Fatty acid (Iso-C17:1) => PPi + AMP + Iso-C17:1 CoA  (cytosol)

364. dCMP deaminase (CMP) (rxn10054), EC 3.5.4.12
   H2O + CMP + H+ => NH3 + UMP  (cytosol)

365. NAD kinase (GTP) (rxn10056), EC 2.7.1.23
   NAD + GTP => NADP + GDP  (cytosol)

366. NAD kinase (dGTP) (rxn10058), EC 2.7.1.23
   NAD + dGTP => NADP + dGDP  (cytosol)

367. NAD kinase (dTTP) (rxn10060), EC 2.7.1.23
   NAD + TTP => NADP + dTDP  (cytosol)

368. cob(I)alamin adenosyltransferase (rxn10091), EC 2.5.1.17
   H2O + ATP + Cbl <=> Phosphate + PPi + Calomide  (cytosol)

369. CDP-glycerol:poly(glycerophosphate) glycerophosphotransferase (rxn10192), EC 2.7.8.12
   45 CDPglycerol + N-Acetyl-beta-D-mannosaminyl-1,4-N-acetyl-D- glucosaminyldiphosphoundecaprenol => 45 CMP + Prenol-45n teichoic acid  (cytosol)

370. Poly(glycerol-phosphate) alpha-glucosyltransferase (rxn10193), EC 2.4.1.52
   45 UDP-glucose + Prenol-45n teichoic acid => 45 UDP + Prenol-45n teichoic acid-glucose substituted  (cytosol)

371. isoheptadecanoyl-Diacylglycerol kinase (rxn10253), EC 2.7.1.107
   ATP + 1,2-Diisoheptadecanoyl-sn-glycerol => ADP + 1,2-diisoheptadecanoyl-sn-glycerol 3-phosphate  (cytosol)

372. anteisoheptadecanoyl-Diacylglycerol kinase (rxn10254), EC 2.7.1.107
   ATP + 1,2-Dianteisoheptadecanoyl-sn-glycerol => ADP + 1,2-dianteisoheptadecanoyl-sn-glycerol 3-phosphate  (cytosol)

373. isotetradecanoyl-Diacylglycerol kinase (rxn10255), EC 2.7.1.107
   ATP + 1,2-Diisotetradecanoyl-sn-glycerol => ADP + 1,2-diisotetradecanoyl-sn-glycerol 3-phosphate  (cytosol)

374. isopentadecanoyl-Diacylglycerol kinase (rxn10256), EC 2.7.1.107
   ATP + 1,2-Diisopentadecanoyl-sn-glycerol => ADP + 1,2-diisopentadecanoyl-sn-glycerol 3-phosphate  (cytosol)

375. anteisopentadecanoyl-Diacylglycerol kinase (rxn10257), EC 2.7.1.107
   ATP + 1,2-Dianteisopentadecanoyl-sn-glycerol => ADP + 1,2-dianteisopentadecanoyl-sn-glycerol 3-phosphate  (cytosol)

376. isohexadecanoyl-Diacylglycerol kinase (rxn10258), EC 2.7.1.107
   ATP + 1,2-Diisohexadecanoyl-sn-glycerol => ADP + 1,2-diisohexadecanoyl-sn-glycerol 3-phosphate  (cytosol)

377. palmitoyl-lipoteichoic acid synthesis (n=24), linked, unsubstituted (rxn10289), EC 2.7.8.12
   24 CDPglycerol + Diglucosyl-1,2 dipalmitoylglycerol => 24 CMP + Palmitoyllipoteichoic acid (n=24), linked, unsubstituted  (cytosol)

378. palmitoyl-lipoteichoic acid synthesis (n=24), linked, glucose substituted (rxn10298), EC 2.4.1.52
   24 UDP-glucose + Palmitoyllipoteichoic acid (n=24), linked, unsubstituted => 24 UDP + Palmitoyllipoteichoic acid (n=24), linked, glucose substituted  (cytosol)

379. myristoyl-lipoteichoic acid synthesis (n=24), linked, unsubstituted (rxn10290), EC 2.7.8.12
   24 CDPglycerol + Diglucosyl-1,2 dimyristoylglycerol => 24 CMP + Myristoyllipoteichoic acid (n=24), linked, unsubstituted  (cytosol)

380. myristoyl-lipoteichoic acid synthesis (n=24), linked, glucose substituted (rxn10299), EC 2.4.1.52
   24 UDP-glucose + Myristoyllipoteichoic acid (n=24), linked, unsubstituted => 24 UDP + Myristoyllipoteichoic acid (n=24), linked, glucose substituted  (cytosol)

381. stearoyl-lipoteichoic acid synthesis (n=24), linked, unsubstituted (rxn10291), EC 2.7.8.12
   24 CDPglycerol + Diglucosyl-1,2 distearoylglycerol => 24 CMP + Stearoyllipoteichoic acid (n=24), linked, unsubstituted  (cytosol)

382. stearoyl-lipoteichoic acid synthesis (n=24), linked, glucose substituted (rxn10300), EC 2.4.1.52
   24 UDP-glucose + Stearoyllipoteichoic acid (n=24), linked, unsubstituted => 24 UDP + Stearoyllipoteichoic acid (n=24), linked, glucose substituted  (cytosol)

383. isoheptadecanoyl-lipoteichoic acid synthesis (n=24), linked, unsubstituted (rxn10292), EC 2.7.8.12
   24 CDPglycerol + Diglucosyl-1,2 diisoheptadecanoylglycerol => 24 CMP + Isoheptadecanoyllipoteichoic acid (n=24), linked, unsubstituted  (cytosol)

384. isoheptadecanoyl-lipoteichoic acid synthesis (n=24), linked, glucose substituted (rxn10301), EC 2.4.1.52
   24 UDP-glucose + Isoheptadecanoyllipoteichoic acid (n=24), linked, unsubstituted => 24 UDP + Isoheptadecanoyllipoteichoic acid (n=24), linked, glucose substituted  (cytosol)

385. anteisoheptadecanoyl-lipoteichoic acid synthesis (n=24), linked, unsubstituted (rxn10293), EC 2.7.8.12
   24 CDPglycerol + Diglucosyl-1,2 dianteisoheptadecanoylglycerol => 24 CMP + Anteisoheptadecanoyllipoteichoic acid (n=24), linked, unsubstituted  (cytosol)

386. anteisoheptadecanoyl-lipoteichoic acid synthesis (n=24), linked, glucose substituted (rxn10302), EC 2.4.1.52
   24 UDP-glucose + Anteisoheptadecanoyllipoteichoic acid (n=24), linked, unsubstituted => 24 UDP + Anteisoheptadecanoyllipoteichoic acid (n=24), linked, glucose substituted  (cytosol)

387. isotetradecanoyl-lipoteichoic acid synthesis (n=24), linked, unsubstituted (rxn10294), EC 2.7.8.12
   24 CDPglycerol + Diglucosyl-1,2 diisotetradecanoylglycerol => 24 CMP + Isotetradecanoyllipoteichoic acid (n=24), linked, unsubstituted  (cytosol)

388. isotetradecanoyl-lipoteichoic acid synthesis (n=24), linked, glucose substituted (rxn10303), EC 2.4.1.52
   24 UDP-glucose + Isotetradecanoyllipoteichoic acid (n=24), linked, unsubstituted => 24 UDP + Isotetradecanoyllipoteichoic acid (n=24), linked, glucose substituted  (cytosol)

389. isopentadecanoyl-lipoteichoic acid synthesis (n=24), linked, unsubstituted (rxn10295), EC 2.7.8.12
   24 CDPglycerol + Diglucosyl-1,2 diisopentadecanoylglycerol => 24 CMP + Isopentadecanoyllipoteichoic acid (n=24), linked, unsubstituted  (cytosol)

390. isopentadecanoyl-lipoteichoic acid synthesis (n=24), linked, glucose substituted (rxn10304), EC 2.4.1.52
   24 UDP-glucose + Isopentadecanoyllipoteichoic acid (n=24), linked, unsubstituted => 24 UDP + Isopentadecanoyllipoteichoic acid (n=24), linked, glucose substituted  (cytosol)

391. anteisopentadecanoyl-lipoteichoic acid synthesis (n=24), linked, unsubstituted (rxn10296), EC 2.7.8.12
   24 CDPglycerol + Diglucosyl-1,2 dianteisopentadecanoylglycerol => 24 CMP + Anteisopentadecanoyllipoteichoic acid (n=24), linked, unsubstituted  (cytosol)

392. anteisopentadecanoyl-lipoteichoic acid synthesis (n=24), linked, glucose substituted (rxn10305), EC 2.4.1.52
   24 UDP-glucose + Anteisopentadecanoyllipoteichoic acid (n=24), linked, unsubstituted => 24 UDP + Anteisopentadecanoyllipoteichoic acid (n=24), linked, glucose substituted  (cytosol)

393. isohexadecanoyl-lipoteichoic acid synthesis (n=24), linked, unsubstituted (rxn10297), EC 2.7.8.12
   24 CDPglycerol + Diglucosyl-1,2 diisohexadecanoylglycerol => 24 CMP + Isohexadecanoyllipoteichoic acid (n=24), linked, unsubstituted  (cytosol)

394. isohexadecanoyl-lipoteichoic acid synthesis (n=24), linked, glucose substituted (rxn10306), EC 2.4.1.52
   24 UDP-glucose + Isohexadecanoyllipoteichoic acid (n=24), linked, unsubstituted => 24 UDP + Isohexadecanoyllipoteichoic acid (n=24), linked, glucose substituted  (cytosol)

395. fatty-acid--CoA ligase (Iso-C14:0) (rxn10404), EC 6.2.1.3
   ATP + CoA + H+ + fa1 => PPi + AMP + Iso-C14:0 CoA  (cytosol)

396. fatty-acid--CoA ligase (anteiso-C15:0) (rxn10405), EC 6.2.1.3
   ATP + CoA + H+ + fa4 => PPi + AMP + Anteiso-C15:0 CoA  (cytosol)

397. fatty-acid--CoA ligase (Iso-C15:0) (rxn10406), EC 6.2.1.3
   ATP + CoA + H+ + fa3 => PPi + AMP + Iso-C15:0 CoA  (cytosol)

398. fatty-acid--CoA ligase (Iso-C16:0) (rxn10407), EC 6.2.1.3
   ATP + CoA + H+ + fa6 => PPi + AMP + Iso-C16:0 CoA  (cytosol)

399. fatty-acid--CoA ligase (anteiso-C17:0) (rxn10408), EC 6.2.1.3
   ATP + CoA + H+ + fa12 => PPi + AMP + Anteiso-C17:0 CoA  (cytosol)

400. fatty-acid--CoA ligase (Iso-C17:0) (rxn10409), EC 6.2.1.3
   ATP + CoA + H+ + fa11 => PPi + AMP + Iso-C17:0 CoA  (cytosol)

401. S-Adenosyl-L-methionine:tRNA (guanine-N1-)-methyltransferase (rxn11548), EC 2.1.1.31
   S-Adenosyl-L-methionine + tRNA guanine => S-Adenosyl-homocysteine + H+ + tRNA containing N1-methylguanine  (cytosol)

402. S-Adenosyl-L-methionine:tRNA (guanine-N7-)-methyltransferase (rxn11550), EC 2.1.1.33
   S-Adenosyl-L-methionine + tRNA guanine => S-Adenosyl-homocysteine + tRNA containing N7-methylguanine  (cytosol)

403. rxn11599, EC 3.5.2.6
   H2O + Penicillin G => H+ + Benzylpenicilloic acid  (cytosol)

404. ferrochelatase (rxn12218)
   Fe2+ + Protoporphyrin <=> Heme + 2 H+  (cytosol)

405. muconate cycloisomerase (rxn12678), EC 5.5.1.1
   H+ + cis,cis-Muconate <=> mucolactone  (cytosol)

406. adenine phosphoribosyltransferase (rxn12778), EC 2.4.2.7
   PPi + AICAR <=> PRPP + C04051  (cytosol)

407. Gly-Cys aminopeptidase (rxn12844), EC 3.4.11.2
   H2O + Gly-Cys => Glycine + L-Cysteine  (cytosol)

408. Gly-Leu aminopeptidase (rxn12845), EC 3.4.11.2
   H2O + Gly-Leu => Glycine + L-Leucine  (cytosol)

409. Gly-Phe aminopeptidase (rxn12846), EC 3.4.11.2
   H2O + Gly-Phe => Glycine + L-Phenylalanine  (cytosol)

410. Gly-Try aminopeptidase (rxn12847), EC 3.4.11.2
   H2O + Gly-Tyr => Glycine + L-Tyrosine  (cytosol)

411. 3-Hydroxybutyryl-CoA-hydratase (rxn13420)
   H2O + Crotonyl-CoA <=> 3-Hydroxybutyryl-CoA  (cytosol)

412. 3-Hydroxybutyryl-CoA-reductase (rxn13421)
   NAD + 3-Hydroxybutyryl-CoA <=> NADH + H+ + Acetoacetyl-CoA  (cytosol)

413. ferredoxin-NADP reductase (rxn13705), EC 1.18.1.2
   NADP + H+ + ferrodoxin (reduced form 4:2) <=> NADPH + ferrodoxin (oxidized form 4:2)  (cytosol)

414. Spermidine dehydrogenase (rxn13906)
   4-Aminobutanal + 1,3-Propanediamine + FADH2 => H2O + FAD + Spermidine  (cytosol)

415. Peptidoglycan subunit synthesis (rxn13936)
   2 Undecaprenyl-diphospho-N-acetylmuramoyl--N-acetylglucosamine-L-ala-D-glu-meso-2-6-diaminopimeloyl-D-ala-D-ala => 2 H+ + 2 Bactoprenyl diphosphate + two linked disacharide pentapeptide murein units (uncrosslinked, middle of chain)  (cytosol)

416. ATP:N-acetyl-D-hexosamine 1-phosphotransferase (rxn14093), EC 2.7.1.162
   ATP + N-Acetyl-D-hexosamine <=> ADP + N-Acetyl-alpha-D-hexosamine 1-phosphate  (cytosol)

417. [enzyme]-S-sulfanylcysteine:tRNA-uridine sulfurtransferase(ATP-hydrolysing) (rxn14132), EC 2.8.1.4
   ATP + tRNA uridine + C15812 <=> PPi + AMP + C15811 + tRNA containing s2U  (cytosol)

418. ATP:[protein]-L-tyrosine O-phosphotransferase (receptor-type) (rxn06181), EC 2.7.10.1, 2.7.10.2, 2.7.12.1, 2.7.12.2
   ATP + Protein tyrosine => ADP + Protein tyrosine phosphate  (cytosol)

419. Protein-tyrosine-phosphate phosphohydrolase (rxn06182), EC 3.1.3.48
   H2O + Protein tyrosine phosphate => Phosphate + H+ + Protein tyrosine  (cytosol)

420. Dolichyl-phosphate-D-mannose:protein O-D-mannosyltransferase (rxn06575), EC 2.4.1.109
   Dolichyl phosphate + O-D-Mannosylprotein => H+ + Protein + Dolichyl phosphate D-mannose  (cytosol)

421. Dolichyl-phosphate-D-mannose:protein O-D-mannosyltransferase (rxn11590), EC 2.4.1.109
   Protein serine + Dolichyl phosphate D-mannose <=> Dolichyl phosphate + O-D-Mannosylprotein  (cytosol)

422. flavodoxin reductase (NADPH) (rxn08519), EC 1.18.1.2
   NADPH + H+ + flavodoxin (oxidized) <=> NADP + flavodoxin (reduced)  (cytosol)

423. ribonucleoside-triphosphate reductase (ATP) (flavodoxin) (rxn09235)
   ATP + flavodoxin (reduced) <=> H2O + dATP + flavodoxin (oxidized)  (cytosol)

424. ribonucleoside-triphosphate reductase (CTP) (flavodoxin) (rxn09237)
   CTP + flavodoxin (reduced) <=> H2O + dCTP + flavodoxin (oxidized)  (cytosol)